# Thhalv10016890m.g targets

Organism: Eutrema salsugineum
Source: PlantRegMap
Method: promoter motif matches that lie in conserved elements or pass the FunTFBS conservation filter

Targets with a functional binding site (FunTFBS) (4):
Thhalv10002921m.g, Thhalv10007221m.g, Thhalv10009506m.g, Thhalv10011232m.g

Targets with a motif in a conserved element (59):
Thhalv10000752m.g, Thhalv10001032m.g, Thhalv10001139m.g, Thhalv10001803m.g, Thhalv10001859m.g, Thhalv10002185m.g, Thhalv10002481m.g, Thhalv10002864m.g, Thhalv10004804m.g, Thhalv10004953m.g, Thhalv10005170m.g, Thhalv10005320m.g, Thhalv10005835m.g, Thhalv10006092m.g, Thhalv10006100m.g, Thhalv10006464m.g, Thhalv10006631m.g, Thhalv10007365m.g, Thhalv10007629m.g, Thhalv10008636m.g, Thhalv10009347m.g, Thhalv10009546m.g, Thhalv10009986m.g, Thhalv10011388m.g, Thhalv10012644m.g,
Thhalv10013069m.g, Thhalv10013102m.g, Thhalv10013236m.g, Thhalv10013387m.g, Thhalv10014130m.g, Thhalv10014171m.g, Thhalv10014679m.g, Thhalv10014861m.g, Thhalv10014937m.g, Thhalv10014944m.g, Thhalv10015624m.g, Thhalv10015995m.g, Thhalv10016449m.g, Thhalv10017594m.g, Thhalv10018206m.g, Thhalv10018443m.g, Thhalv10018760m.g, Thhalv10019015m.g, Thhalv10021639m.g, Thhalv10022550m.g, Thhalv10023342m.g, Thhalv10023549m.g, Thhalv10023653m.g, Thhalv10024392m.g, Thhalv10024449m.g,
Thhalv10025136m.g, Thhalv10025527m.g, Thhalv10025781m.g, Thhalv10026789m.g, Thhalv10026841m.g, Thhalv10026937m.g, Thhalv10027220m.g, Thhalv10027271m.g, Thhalv10028241m.g
